# Glycerolipid metabolism - Streptomyces koyangensis
KEGG pathway sky00561
Organism: Streptomyces koyangensis (Prokaryotes > Bacteria > Actinomycetota > Streptomyces)
Projected from a reference pathway through KEGG orthologs, so not all of it need apply to this organism.
Class: Metabolism > Lipid metabolism

Reactions
- 1-Acyl-sn-glycerol 3-phosphate => Phosphatidate. Phosphatidate + CoA <=> 1-Acyl-sn-glycerol 3-phosphate + Acyl-CoA (R02241, EC 2.3.1.51). Catalysed by 1-acyl-sn-glycerol-3-phosphate acyltransferase: D0C37_08100, D0C37_25670, D0C37_27335, D0C37_28440, D0C37_29940.
- sn-Glycerol 3-phosphate => Glycerol. sn-Glycerol 3-phosphate + H2O <=> Glycerol + Orthophosphate (R00841, EC 3.1.3.21). Catalysed by glycerol-1-phosphatase: D0C37_27195.
- Glycerol => sn-Glycerol 3-phosphate. ATP + Glycerol <=> ADP + sn-Glycerol 3-phosphate (R00847, EC 2.7.1.30). Catalysed by glycerol kinase: glpK (D0C37_27830), glpK (D0C37_31050), D0C37_31425.
- 1,2-Diacyl-sn-glycerol => Phosphatidate. ATP + 1,2-Diacyl-sn-glycerol <=> ADP + Phosphatidate (R02240, EC 2.7.1.107). Catalysed by diacylglycerol kinase (ATP): D0C37_27975.
- Glycerone => Glycerone phosphate. Phosphoenolpyruvate + Glycerone <=> Pyruvate + Glycerone phosphate (R01012, EC 2.7.1.121). Catalysed by phosphoenolpyruvate---glycerone phosphotransferase subunit DhaK: D0C37_25240; phosphoenolpyruvate---glycerone phosphotransferase subunit DhaL: dhaL (D0C37_25245).
- D-Glyceraldehyde <=> D-Glycerate. D-Glyceraldehyde + NAD+ + H2O <=> D-Glycerate + NADH + H+ (R01752, EC 1.2.1.3). Catalysed by aldehyde dehydrogenase (NAD+): D0C37_18780, D0C37_21655.
- D-Glycerate => 2-Phospho-D-glycerate. D-Glycerate + ATP <=> 2-Phospho-D-glycerate + ADP (R08572, EC 2.7.1.165). Catalysed by glycerate 2-kinase: D0C37_03855, D0C37_25525.
- Glycerol <=> D-Glyceraldehyde. Glycerol + NADP+ <=> D-Glyceraldehyde + NADPH + H+ (R01041, EC 1.1.1.2). Catalysed by alcohol dehydrogenase (NADP+): D0C37_21790.

Compounds on the reference map, across all species
UDP-glucose; Acyl-CoA; sn-Glycerol 3-phosphate; D-Glucose 1-phosphate; Glycerone phosphate; Glycerol; Fatty acid; Acyl-[acyl-carrier protein]; Glycerone; 3-Phospho-D-glycerate; D-Glycerate; Phosphatidate; Triacylglycerol; D-Glyceraldehyde; 2-Phospho-D-glycerate; 1,2-Diacyl-sn-glycerol; 1-Acyl-sn-glycerol 3-phosphate; 3-Hydroxypropanal; 1-Acylglycerol; Acyl phosphate; Propane-1,3-diol; 1,2-Diacyl-3-beta-D-galactosyl-sn-glycerol; 3-D-Glucosyl-1,2-diacylglycerol; 2-Acyl-3-O-(beta-D-galactosyl)-sn-glycerol; 1,2-Diacyl-3-[3-(alpha-D-N-acetylneuraminyl)-beta-D-galactosyl]-sn-glycerol; 3-beta-D-Galactosyl-sn-glycerol; Digalactosyl-diacylglycerol; Acyl1-monogalactosyl-diacylglycerol; Diglucosyldiacylglycerol; Glycerophosphoglycoglycerolipid; Lipoteichoic acid; 1,2-Diacyl-3-alpha-D-glucosyl-sn-glycerol; alpha-Kojibiosyldiacylglycerol; UDP-6-sulfoquinovose; Sulfoquinovosyldiacylglycerol; Glycerophosphoglycoglycerolipid; Lipoteichoic acid; 1,2-Diacyl-3-O-[beta-D-galactosyl-(1->6)-beta-D-galactosyl]-sn-glycerol

Related pathways
- Glycolysis / Gluconeogenesis; Fatty acid degradation; Glycerophospholipid metabolism
